A KEGG organism pathway
Organism: Loktanella salsilacus (Prokaryotes > Bacteria > Alphaproteobacteria > Loktanella)
Derived from the reference map by orthology, which does not show that the pathway is active here.

Reaction sequence 1:
Step 1: Acetyl-CoA <=> Acetyl phosphate. Acetyl-CoA + Orthophosphate <=> CoA + Acetyl phosphate (R00230, EC 2.3.1.8). Catalysed by phosphate acetyltransferase: KBK07_02140, KBK07_06115.
Step 2: Acetyl phosphate <=> Acetate. ATP + Acetate <=> ADP + Acetyl phosphate (R00315, EC 2.7.2.1). Catalysed by acetate kinase: KBK07_02135.

Reaction sequence 2 (genes listed for only part of it):
Step 1: Acetyl-CoA => Malonyl-CoA. ATP + Acetyl-CoA + HCO3- <=> ADP + Orthophosphate + Malonyl-CoA (R00742, EC 6.4.1.2). Catalysed by acetyl-CoA carboxylase, biotin carboxylase subunit: KBK07_04105, accC (KBK07_05085); acetyl-CoA carboxylase carboxyl transferase subunit alpha: KBK07_02445; acetyl-CoA carboxylase carboxyl transferase subunit beta: KBK07_12080; acetyl-CoA carboxylase biotin carboxyl carrier protein: KBK07_04100, accB (KBK07_05090).
Step 2: Malonyl-CoA => 3-Oxopropanoate. Reaction R00740. No gene is listed for this step.
Step 3: 3-Oxopropanoate => 3-Hydroxypropanoate. Reaction R09289. No gene is listed for this step.
Step 4: 3-Hydroxypropanoate => 3-Hydroxypropionyl-CoA. Reaction R09286. No gene is listed for this step.
Step 5: 3-Hydroxypropionyl-CoA => Propenoyl-CoA. Reaction R03045. No gene is listed for this step.
Step 6: Propenoyl-CoA => Propanoyl-CoA. Reaction R00919. No gene is listed for this step.
Step 7: Propanoyl-CoA => (S)-Methylmalonyl-CoA. Reaction R01859. No gene is listed for this step.
Step 8: (S)-Methylmalonyl-CoA => (R)-Methylmalonyl-CoA. (R)-Methylmalonyl-CoA <=> (S)-Methylmalonyl-CoA (R02765, EC 5.1.99.1). Catalysed by methylmalonyl-CoA/ethylmalonyl-CoA epimerase: mce (KBK07_11050).
Step 9: (R)-Methylmalonyl-CoA <=> Succinyl-CoA (R00833, EC 5.4.99.2). Catalysed by methylmalonyl-CoA mutase: scpA (KBK07_03595).
Step 10: Succinyl-CoA => Succinate. Reaction R00406. No gene is listed for this step.
Step 11: Succinate <=> Fumarate. Quinone + Succinate <=> Hydroquinone + Fumarate (R02164, EC 1.3.5.1). Catalysed by succinate dehydrogenase flavoprotein subunit: KBK07_01445; succinate dehydrogenase iron-sulfur subunit: KBK07_01455; succinate dehydrogenase cytochrome b subunit: sdhC (KBK07_01435); succinate dehydrogenase membrane anchor subunit: sdhD (KBK07_01440).
Step 12: Fumarate <=> (S)-Malate. (S)-Malate <=> Fumarate + H2O (R01082, EC 4.2.1.2). Catalysed by fumarate hydratase, class II: fumC (KBK07_07660).
Step 13: (S)-Malate => L-Malyl-CoA. Reaction R00406. No gene is listed for this step.
Step 14: L-Malyl-CoA <=> Acetyl-CoA + Glyoxylate (R00473, EC 4.1.3.24). Catalysed by malyl-CoA/(S)-citramalyl-CoA lyase: KBK07_02450.
Step 15: From the product of step 6: Propanoyl-CoA => L-erythro-3-Methylmalyl-CoA. Propanoyl-CoA + Glyoxylate <=> L-erythro-3-Methylmalyl-CoA (R00934, EC 4.1.3.24). Catalysed by malyl-CoA/(S)-citramalyl-CoA lyase: KBK07_02450.
Step 16: L-erythro-3-Methylmalyl-CoA => 2-Methylfumaryl-CoA. L-erythro-3-Methylmalyl-CoA <=> 2-Methylfumaryl-CoA + H2O (R05076, EC 4.2.1.148). Catalysed by 2-methylfumaryl-CoA hydratase: KBK07_01430.
Step 17: 2-Methylfumaryl-CoA => 3-Methylfumaryl-CoA. Reaction R09283. No gene is listed for this step.
Step 18: 3-Methylfumaryl-CoA => (3S)-Citramalyl-CoA. 3-Methylfumaryl-CoA + H2O <=> (3S)-Citramalyl-CoA (R09282, EC 4.2.1.153). Catalysed by 3-methylfumaryl-CoA hydratase: KBK07_02520.
Step 19: (3S)-Citramalyl-CoA <=> Acetyl-CoA + Pyruvate (R00237, EC 4.1.3.25). Catalysed by malyl-CoA/(S)-citramalyl-CoA lyase: KBK07_02450.

Reaction sequence 3 (genes listed for only part of it):
Step 1: Acetyl-CoA => Pyruvate. Reaction R01196 or R10866. No gene is listed for this step.
Step 2: Pyruvate => Phosphoenolpyruvate. ATP + Pyruvate + Orthophosphate <=> AMP + Phosphoenolpyruvate + Diphosphate (R00206, EC 2.7.9.1). Catalysed by pyruvate, orthophosphate dikinase: KBK07_10215.
Step 3: Phosphoenolpyruvate => Oxaloacetate. Reaction R00345. No gene is listed for this step.
  Alternative to steps 2-3: Pyruvate => Oxaloacetate. ATP + Pyruvate + HCO3- <=> ADP + Orthophosphate + Oxaloacetate (R00344, EC 6.4.1.1). Catalysed by pyruvate carboxylase: KBK07_04725.
Step 4: Oxaloacetate => (S)-Malate. (S)-Malate + NAD+ <=> Oxaloacetate + NADH + H+ (R00342, EC 1.1.1.37). Catalysed by malate dehydrogenase: mdh (KBK07_01395).
Step 5: (S)-Malate <=> Fumarate. Reaction R01082 (fumC), as in step 12 of reaction sequence 2.
Step 6: Fumarate <=> Succinate. Reaction R02164 (KBK07_01445, KBK07_01455, sdhC, sdhD), as in step 11 of reaction sequence 2.
Step 7: Succinate => Succinyl-CoA. ATP + Succinate + CoA <=> ADP + Orthophosphate + Succinyl-CoA (R00405, EC 6.2.1.5). Catalysed by succinyl-CoA synthetase alpha subunit: sucD (KBK07_01380); succinyl-CoA synthetase beta subunit: sucC (KBK07_01390).
Step 8: Succinyl-CoA => 2-Oxoglutarate. Reaction R01197. No gene is listed for this step.
Step 9: 2-Oxoglutarate => Isocitrate. Isocitrate + NADP+ <=> 2-Oxoglutarate + CO2 + NADPH + H+ (R00267, EC 1.1.1.42). Catalysed by isocitrate dehydrogenase: KBK07_06355.
Step 10: Isocitrate => cis-Aconitate. Isocitrate <=> cis-Aconitate + H2O (R01900, EC 4.2.1.3). Catalysed by aconitate hydratase A / 2-methylisocitrate dehydratase: acnA (KBK07_08670).
Step 11: cis-Aconitate => Citrate. Citrate <=> cis-Aconitate + H2O (R01325, EC 4.2.1.3). Catalysed by aconitate hydratase A / 2-methylisocitrate dehydratase: acnA.
Step 12: Citrate => (3S)-Citryl-CoA. Reaction R01322. No gene is listed for this step.
Step 13: (3S)-Citryl-CoA => Oxaloacetate + Acetyl-CoA. Reaction R00354. No gene is listed for this step.

Further reactions:
  Acetoacetyl-CoA => Acetyl-CoA. 2 Acetyl-CoA <=> CoA + Acetoacetyl-CoA (R00238, EC 2.3.1.9). Catalysed by acetyl-CoA C-acetyltransferase: KBK07_09510, KBK07_10655, KBK07_12195, KBK07_13310, KBK07_13415, KBK07_14715, KBK07_17840.
  10-Formyltetrahydrofolate => 5,10-Methenyltetrahydrofolate. 5,10-Methenyltetrahydrofolate + H2O <=> 10-Formyltetrahydrofolate + H+ (R01655, EC 3.5.4.9). Catalysed by methylenetetrahydrofolate dehydrogenase (NADP+) / methenyltetrahydrofolate cyclohydrolase: folD (KBK07_13045).
  5,10-Methenyltetrahydrofolate => 5,10-Methylenetetrahydrofolate. 5,10-Methylenetetrahydrofolate + NADP+ <=> 5,10-Methenyltetrahydrofolate + NADPH (R01220, EC 1.5.1.5). Catalysed by methylenetetrahydrofolate dehydrogenase (NADP+) / methenyltetrahydrofolate cyclohydrolase: folD.
  5,10-Methylenetetrahydrofolate => 5-Methyltetrahydrofolate. 5-Methyltetrahydrofolate + NAD+ <=> 5,10-Methylenetetrahydrofolate + NADH + H+ (R07168, EC 1.5.1.54). Catalysed by methylenetetrahydrofolate reductase (NADH): KBK07_06290, metF (KBK07_11280).
  Acetate => Acetyl-CoA. ATP + Acetate + CoA <=> AMP + Diphosphate + Acetyl-CoA (R00235, EC 6.2.1.1). Catalysed by acetyl-CoA synthetase: KBK07_05585, acs (KBK07_11495).

Name of this pathway: Carbon fixation pathways in prokaryotes - Loktanella salsilacus
KEGG pathway lsal00720
Class: Metabolism > Energy metabolism

Carbon fixation is an important pathway for autotrophs living in various environments. Plants and cyanobacteria fix CO2 as organic compounds using solar energy mainly by the reductive pentose phosphate cycle (also called Calvin cycle, Calvin-Benson cycle, or Calvin-Benson-Bassham cycle). There are, at least, five additional carbon fixation pathways known to exist in autotrophic bacteria and archaea, which differ in reducing compounds, energy source, and oxygen sensitivity of enzymes. (i) The reductive citric acid cycle (Arnon-Buchanan cycle) is found in microaerophiles and anaerobes, such as green sulfur bacteria. In one complete turn of this cycle, four molecules of CO2 are fixed by the enzymes that are sensitive to oxygen, resulting in the production of one molecule of oxaloacetate, which is itself an intermediate of the cycle. (ii) The reductive acetyl-CoA pathway (Wood-Ljungdahl pathway) is found in strictly anaerobic bacteria and archaea (Proteobacteria, Planctomycetes, Spirochaetes, and Euryarchaeota), some of which are methane-forming. A bifunctional enzyme, carbon monoxide dehydrogenase/acetyl-CoA synthase, catalyzes the reactions from CO2 to CO and from CO2 to a methyl group, and then to generate acetyl-CoA. (iii) The 3-hydroxypropionate bicycle is found in some green non-sulphur bacteria of the family Chloroflexaceae. In one complete turn of this bicycle, three molecules of bicarbonate are converted into one molecule of pyruvate. In addition, this bicycle provides the secondary benefit of useful intermediates for biosynthesis: acetyl-CoA, glyoxylate, and succinyl-CoA. (iv) The hydroxypropionate-hydroxybutyrate cycle is found in aerobic Crenarchaeota, Acidianus, Metallosphaera, and Sulfolobales. Some of the intermediates and the carboxylation reactions are the same as in the 3-hydroxypropionate bicycle. One complete turn of this cycle generates two molecules of acetyl-CoA, one of which is reutilized in the the cycle and the other is removed for cell material biosynthesis. (v) The dicarboxylate-hydroxybutyrate cycle was named after its intermediates: succinate (a kind of dicarboxylate) and hydroxybutyrate. This cycle has been found only in Ignicoccus hospitals, a strictly anaerobic hyperthermophilic archaea. Recent genome study suggests that this cycle may exist in Desulfurococcales (to which Ignicoccus belongs) and Thermoproteales (a taxon close to the origin of archaea). The first half of the cycle, from acetyl-CoA to succinate-CoA, corresponds to the reductive citric acid cycle and the latter half of the cycle, from succinate-CoA to two molecules of acetyl-CoA, corresponds to the hydroxypropionate-hydroxybutyrate cycle.

Modules complete in this genome:
  Phosphate acetyltransferase-acetate kinase pathway, acetyl-CoA => acetate (M00579)
